A KEGG organism pathway
Organism: Nonlabens ulvanivorans (Prokaryotes > Bacteria > Bacteroidota > Nonlabens)
Derived from the reference map by orthology, which does not show that the pathway is active here.
Only part of this genome's gene assignments is listed here.

## Reaction sequence 1
Step 1: Chorismate => Anthranilate. Chorismate + Ammonia <=> Anthranilate + Pyruvate + H2O (R00985, EC 4.1.3.27). Catalysed by anthranilate synthase component I: R1T42_08655; anthranilate synthase component II: R1T42_08665. Alternatively: Chorismate + L-Glutamine <=> Anthranilate + Pyruvate + L-Glutamate (R00986, EC 4.1.3.27). Catalysed by anthranilate synthase component I: R1T42_08655; anthranilate synthase component II: R1T42_08665.
Step 2: Anthranilate <=> N-(5-Phospho-D-ribosyl)anthranilate. N-(5-Phospho-D-ribosyl)anthranilate + Diphosphate <=> Anthranilate + 5-Phospho-alpha-D-ribose 1-diphosphate (R01073, EC 2.4.2.18). Catalysed by anthranilate phosphoribosyltransferase: trpD (R1T42_08670).
Step 3: N-(5-Phospho-D-ribosyl)anthranilate <=> 1-(2-Carboxyphenylamino)-1-deoxy-D-ribulose 5-phosphate (R03509, EC 5.3.1.24). Catalysed by phosphoribosylanthranilate isomerase: R1T42_08680.
Step 4: 1-(2-Carboxyphenylamino)-1-deoxy-D-ribulose 5-phosphate <=> Indoleglycerol phosphate. 1-(2-Carboxyphenylamino)-1-deoxy-D-ribulose 5-phosphate <=> Indoleglycerol phosphate + CO2 + H2O (R03508, EC 4.1.1.48). Catalysed by indole-3-glycerol phosphate synthase: trpC (R1T42_08675).
Step 5: Indoleglycerol phosphate <=> L-Tryptophan. L-Serine + Indoleglycerol phosphate <=> L-Tryptophan + D-Glyceraldehyde 3-phosphate + H2O (R02722, EC 4.2.1.20). Catalysed by tryptophan synthase alpha chain: trpA (R1T42_08690); tryptophan synthase beta chain: trpB (R1T42_08685).

## Reaction sequence 2 (genes listed for only part of it)
Step 1: Phosphoenolpyruvate + D-Erythrose 4-phosphate => 2-Dehydro-3-deoxy-D-arabino-heptonate 7-phosphate. Reaction R01826.
Step 2: 2-Dehydro-3-deoxy-D-arabino-heptonate 7-phosphate => 3-Dehydroquinate. 2-Dehydro-3-deoxy-D-arabino-heptonate 7-phosphate <=> 3-Dehydroquinate + Orthophosphate (R03083, EC 4.2.3.4). Catalysed by 3-dehydroquinate synthase: aroB (R1T42_03415).
Step 3: 3-Dehydroquinate <=> 3-Dehydroshikimate. 3-Dehydroquinate <=> 3-Dehydroshikimate + H2O (R03084, EC 4.2.1.10). Catalysed by 3-dehydroquinate dehydratase II: aroQ (R1T42_00830).
Step 4: 3-Dehydroshikimate <=> Shikimate. Reaction R02413.
Step 5: Shikimate => Shikimate 3-phosphate. ATP + Shikimate <=> ADP + Shikimate 3-phosphate (R02412, EC 2.7.1.71). Catalysed by shikimate kinase: R1T42_07555.
Step 6: Shikimate 3-phosphate <=> 5-O-(1-Carboxyvinyl)-3-phosphoshikimate. Phosphoenolpyruvate + Shikimate 3-phosphate <=> Orthophosphate + 5-O-(1-Carboxyvinyl)-3-phosphoshikimate (R03460, EC 2.5.1.19). Catalysed by 3-phosphoshikimate 1-carboxyvinyltransferase: R1T42_13730.
Step 7: 5-O-(1-Carboxyvinyl)-3-phosphoshikimate => Chorismate. 5-O-(1-Carboxyvinyl)-3-phosphoshikimate <=> Chorismate + Orthophosphate (R01714, EC 4.2.3.5). Catalysed by chorismate synthase: aroC (R1T42_02980).

## Reaction sequence 3
Step 1: Chorismate <=> Prephenate (R01715, EC 5.4.99.5). Catalysed by chorismate mutase: R1T42_13710.
Step 2: Prephenate => Phenylpyruvate. Prephenate <=> Phenylpyruvate + H2O + CO2 (R01373, EC 4.2.1.51). Catalysed by prephenate dehydratase: R1T42_13695.
Step 3: Phenylpyruvate <=> L-Phenylalanine. L-Phenylalanine + 2-Oxoglutarate <=> Phenylpyruvate + L-Glutamate (R00694, EC 2.6.1.1, 2.6.1.9). Catalysed by aspartate aminotransferase: R1T42_08590, R1T42_09700; histidinol-phosphate aminotransferase: R1T42_08705.

## Reaction sequence 4
Step 1: Chorismate <=> Prephenate. Reaction R01715 (R1T42_13710), as in step 1 of reaction sequence 3.
Step 2: Prephenate <=> 3-(4-Hydroxyphenyl)pyruvate. Prephenate + NAD+ <=> 3-(4-Hydroxyphenyl)pyruvate + CO2 + NADH + H+ (R01728, EC 1.3.1.12). Catalysed by prephenate dehydrogenase: R1T42_13705.
Step 3: 3-(4-Hydroxyphenyl)pyruvate <=> L-Tyrosine. L-Tyrosine + 2-Oxoglutarate <=> 3-(4-Hydroxyphenyl)pyruvate + L-Glutamate (R00734, EC 2.6.1.1, 2.6.1.9). Catalysed by aspartate aminotransferase: R1T42_08590, R1T42_09700; histidinol-phosphate aminotransferase: R1T42_08705.

## Further reactions
  L-Arogenate => L-Phenylalanine. L-Arogenate <=> L-Phenylalanine + H2O + CO2 (R00691, EC 4.2.1.51). Catalysed by prephenate dehydratase: R1T42_13695.
  Indoleglycerol phosphate <=> Indole. Indoleglycerol phosphate <=> Indole + D-Glyceraldehyde 3-phosphate (R02340, EC 4.2.1.20). Catalysed by tryptophan synthase alpha chain: trpA; tryptophan synthase beta chain: trpB.
  Indole => L-Tryptophan. L-Serine + Indole <=> L-Tryptophan + H2O (R00674, EC 4.2.1.20). Catalysed by tryptophan synthase alpha chain: trpA; tryptophan synthase beta chain: trpB.
  L-Phenylalanine => L-Tyrosine. Tetrahydrobiopterin + L-Phenylalanine + Oxygen <=> Dihydrobiopterin + L-Tyrosine + H2O (R01795, EC 1.14.16.1). Catalysed by phenylalanine-4-hydroxylase: R1T42_08755.

The pathway described above: Phenylalanine, tyrosine and tryptophan biosynthesis - Nonlabens ulvanivorans
KEGG pathway nul00400
Class: Metabolism > Amino acid metabolism

## Modules complete in this genome
  Tryptophan biosynthesis, chorismate => tryptophan (M00023)
